L-methionine biosynthesis via de novo pathway in Clathrospora elynae

Class: Amino-acid biosynthesis. Proteins placed by automatic annotation (unreviewed entries).

Sub-pathway: L-homoserine from L-aspartate
Step 2 of 3: aspartate-semialdehyde dehydrogenase (EC 1.2.1.11). Genes: EJ02DRAFT_334484 (A0A6A5T6J7)
  L-aspartate 4-semialdehyde + phosphate + NADP(+) = 4-phospho-L-aspartate + NADPH + H(+) [RHEA:24284]
Step 3 of 3: homoserine dehydrogenase (EC 1.1.1.3). Genes: EJ02DRAFT_391135 (A0A6A5T5E2)
  L-homoserine + NADP(+) = L-aspartate 4-semialdehyde + NADPH + H(+) [RHEA:15761]

Not placed at a step:
Other members. Genes: EJ02DRAFT_379509 (A0A6A5SLW4)
